Response to Aluminum stress

Organism: Pistacia vera
Source: Plant Reactome R-PVE-9639136; GO: response to aluminum ion (GO:0010044)

Inferred computationally, by protein orthology, from the curated rice pathway; names of forms and residue numbers follow that pathway's proteins.

Part of: Response to heavy metals

Steps (the source gives no order; links and order are inferred where one step's product is used by another):

Step 1. Influx of Al3+
Al3+ [extracellular region] => Al3+ [cytosol]
Catalysed by: Homologues of NRAMP1 [plasma membrane], aluminum ion transmembrane transporter activity
Where:
  Al3+ = aluminium(3+)
  Homologues of NRAMP1 = any of EVM0028507, LOC116131606
Next: step 2

Step 2. Sequesteration of Al
Al3+ [cytosol] => Al3+ [plant-type vacuole lumen]
Catalysed by: LOC116129454 [plant-type vacuole membrane], ABC-type transporter activity

Step 3. Efflux of UDP-Glucose
UDP-Glc [cytosol] => UDP-Glc [extracellular region]
Catalysed by: STAR1:STAR2 [plasma membrane], UDP-glucose transmembrane transporter activity
Where:
  UDP-Glc = UDP-alpha-D-glucose(2-)
  STAR1:STAR2 = complex of LOC116114104, Homologues of STAR2
  Homologues of STAR2 = any of LOC116116364, LOC116115862

Step 4. Influx of Mg++
Mg2+ [extracellular region] => Mg2+ [cytosol]
Catalysed by: Homologues of MGT1 [plasma membrane], magnesium ion transmembrane transporter activity
Where:
  Homologues of MGT1 = any of LOC116132407, LOC116132406, EVM0018875

Step 5. Chelation of Al by peptide
EVM0031432 [plasma membrane] + Al3+ [extracellular region] => CDT3:Al [plasma membrane]
Where:
  CDT3:Al = complex of EVM0031432, Al3+

Step 6. Efflux of citrate
CIT [cytosol] => CIT [extracellular region]
Catalysed by: Homologues of FRDL2 [plasma membrane], citrate transmembrane transporter activity
Where:
  CIT = citrate(3-)
  Homologues of FRDL2 = any of LOC116132198, LOC116109643, LOC116129409, LOC116130345

Genes (14): EVM0018875, EVM0028507, EVM0031432, LOC116109643, LOC116114104, LOC116115862, LOC116116364, LOC116129409, LOC116129454, LOC116130345, LOC116131606, LOC116132198, LOC116132406, LOC116132407